MapMan bin: Cellular respiration > tricarboxylic acid cycle > succinate dehydrogenase complex > assembly
Species: Lotus japonicus
Database: MapMan bin assignment (PLAZA 5.0)
Identifier: 2.3.6.2
Parent bin: Cellular respiration > tricarboxylic acid cycle > succinate dehydrogenase complex
Child terms with annotated genes: Cellular respiration > tricarboxylic acid cycle > succinate dehydrogenase complex > assembly > flavinylation factor (SDHAF2) (2); Cellular respiration > tricarboxylic acid cycle > succinate dehydrogenase complex > assembly > assembly factor (SDHAF4) (1)

Cellular respiration > tricarboxylic acid cycle > succinate dehydrogenase complex > assembly > flavinylation factor (SDHAF2) (2):
Lj4g0025558 Lj1g0011989

Cellular respiration > tricarboxylic acid cycle > succinate dehydrogenase complex > assembly > assembly factor (SDHAF4) (1):
Lj1g0012737
